Organism: Chlamydomonas reinhardtii
Source: MapMan bin assignment (PLAZA 5.0)

TRNA deaminase (1):
CHLRE_14g629283v5

TAD2-TAD3 tRNA deaminase complex (2):
CHLRE_10g439200v5 CHLRE_12g509600v5

MapMan bin: RNA processing > RNA modification > adenosine deamination
Identifier: 16.5.1
Parent bin: RNA processing > RNA modification
Child terms with annotated genes: RNA processing > RNA modification > adenosine deamination > tRNA adenosine deaminase (TAD1) (1); RNA processing > RNA modification > adenosine deamination > TAD2-TAD3 tRNA adenosine deaminase complex (2)
